# Tnip3
Organism: Mus musculus (translated from human by orthology)
Evidence: text mining, prediction, high-throughput screens or automatic expansion of pathway diagrams; not curated as such by hand
Identifier: A0A1D5RMN0

Text-mined or predicted regulation:
- Transcription factors without a cited paper, each regulates transcription of Tnip3: Cebpa, Ctcf, E2f1, Egr1, Ets1, Foxa1, Gata3, Stat1, Tfap2c, Tp53 [PAZAR, DoRothEA confidence D]; Irf4, Mef2a, Nfkb2, Nr4a1, Stat5b, Tcf7 [ReMap, DoRothEA confidence D]